MapMan bin: Chromatin organisation > post-translational histone modification > histone lysine methylation > AOD group histone demethylase activities
Species: Amborella trichopoda
Database: MapMan bin assignment (PLAZA 5.0)
Identifier: 12.3.3.7
Parent bin: Chromatin organisation > post-translational histone modification > histone lysine methylation
Child terms with annotated genes: Chromatin organisation > post-translational histone modification > histone lysine methylation > AOD group histone demethylase activities > lysine-specific demethylase (LDL/KDM1) (4); Chromatin organisation > post-translational histone modification > histone lysine methylation > AOD group histone demethylase activities > lysine-specific demethylase (LDL3) (1)

Chromatin organisation > post-translational histone modification > histone lysine methylation > AOD group histone demethylase activities > lysine-specific demethylase (LDL/KDM1) (4):
- ATR0589G050
- ATR0589G007
- ATR0693G366
- ATR0782G034

Chromatin organisation > post-translational histone modification > histone lysine methylation > AOD group histone demethylase activities > lysine-specific demethylase (LDL3) (1):
ATR0149G010
